A KEGG organism pathway
Organism: Mycoplasmopsis canis PG 14 (Prokaryotes > Bacteria > Mycoplasmatota > Mycoplasmopsis)
The steps and any description are KEGG's general ones. This genome's genes are matched to them by orthology.

Interactions and regulation (reference wiring, genes placed by orthology)
  Key: -> activation, -| inhibition, => induced expression, =| repressed expression, --- binding, -+- dissociation, ..> indirect effect, -/- lost interaction, ... state change.
  Orthophosphoric monoester is linked to the complex of AXW82_02020 [phnC] + AXW82_02015 [phnE] + AXW82_02025 [phnD] (relation type not given)
  Spermidine/Putrescine is linked to the complex of AXW82_01905 [potA] + AXW82_01900 [potB] + AXW82_01895 [potC] + AXW82_01890 [potD] (relation type not given)
  Maltose/Maltodextrin is linked to AXW82_01575 [msmX]/AXW82_02440 [msmX] (relation type not given)
  Galactose oligosaccharide/Cyclomaltodextrin/Maltodextrin is linked to the complex of AXW82_01575 [msmX]/AXW82_02440 [msmX] + AXW82_02445 [ganQ] + AXW82_02450 [ganP] (relation type not given)
  Melibiose/Raffinose/Isomaltotriose is linked to AXW82_01575 [msmX]/AXW82_02440 [msmX] (relation type not given)
  Mannitol/D-Sorbitol is linked to AXW82_01575 [msmX]/AXW82_02440 [msmX] (relation type not given)
  Sucrose/Maltose/alpha,alpha-Trehalose is linked to AXW82_01575 [msmX]/AXW82_02440 [msmX] (relation type not given)
  Oligopeptide is linked to the complex of AXW82_01250 [oppF]/AXW82_01855 [oppF] + AXW82_01255 [oppD]/AXW82_01860 [oppD] + AXW82_01260 [oppC]/AXW82_01865 [oppC] + AXW82_01265 [oppB]/AXW82_01870 [oppB] + AXW82_01875 [oppA] (relation type not given)
  Cellobiose is linked to AXW82_01575 [msmX]/AXW82_02440 [msmX] (relation type not given)
  alpha-1,5-L-Arabinobiose/alpha-1,5-L-Arabinotriose/alpha-1,5-L-Arabinotetraose is linked to AXW82_01575 [msmX]/AXW82_02440 [msmX] (relation type not given)
  Chitobiose is linked to AXW82_01575 [msmX]/AXW82_02440 [msmX] (relation type not given)
  D-Glucose/D-Mannose is linked to AXW82_01575 [msmX]/AXW82_02440 [msmX] (relation type not given)
  Adenosine/Inosine/Uridine is linked to the complex of AXW82_02985 [bmpA]/AXW82_02990 [bmpA] + AXW82_03005 [nupC] + AXW82_02995 [nupA] + AXW82_03000 [nupB] (relation type not given)
  Biotin is linked to the complex of AXW82_03380 [ecfT] + AXW82_03370 [ecfA1] + AXW82_03375 [ecfA2] (relation type not given)

Genes
  AXW82_01890: hypothetical protein [K11069]
  AXW82_01895: spermidine/putrescine ABC transporter permease [K11070]
  AXW82_01900: polyamine ABC transporter permease [K11071]
  AXW82_01905: spermidine/putrescine ABC transporter ATP-binding protein [K11072; EC 7.6.2.11]
  AXW82_01575: ABC transporter ATP-binding protein [K10112; EC 7.5.2.-]
  AXW82_02440: ABC transporter ATP-binding protein [K10112; EC 7.5.2.-]
  AXW82_02450: ABC transporter permease [K15771]
  AXW82_02445: sugar ABC transporter permease [K15772]
  AXW82_02985: sugar ABC transporter substrate-binding protein [K07335]
  AXW82_02990: sugar ABC transporter substrate-binding protein [K07335]
  AXW82_03000: sugar ABC transporter permease [K23535]
  AXW82_03005: sugar ABC transporter permease [K23536]
  AXW82_02995: sugar ABC transporter ATP-binding protein [K23537]
  AXW82_02025: DNA repair protein [K02044]
  AXW82_02015: ABC transporter permease [K02042]
  AXW82_02020: phosphate starvation-inducible protein PhoH [K02041; EC 7.3.2.2]
  AXW82_01875: peptide ABC transporter substrate-binding protein [K15580]
  AXW82_01265: peptide ABC transporter permease [K15581]
  AXW82_01870: ABC transporter permease [K15581]
  AXW82_01260: peptide ABC transporter permease [K15582]
  AXW82_01865: peptide ABC transporter permease [K15582]
  AXW82_01255: peptide ABC transporter ATP-binding protein [K15583]
  AXW82_01860: peptide ABC transporter ATP-binding protein [K15583]
  AXW82_01250: peptide ABC transporter ATP-binding protein [K10823]
  AXW82_01855: ABC transporter ATP-binding protein [K10823]
  AXW82_03380: cobalt ABC transporter permease [K16785]
  AXW82_03370: energy-coupling factor transporter ATPase [K16786; EC 7.-.-.-]
  AXW82_03375: energy-coupling factor transporter ATPase [K16787; EC 7.-.-.-]
  AXW82_00400: multidrug ABC transporter ATP-binding protein [K18887]
  AXW82_02975: ABC transporter ATP-binding protein [K18887]
  AXW82_00405: ABC transporter [K18888]
  AXW82_02980: ABC transporter ATP-binding protein [K18888]

The pathway described above: ABC transporters - Mycoplasmopsis canis PG 14
KEGG pathway mck02010
Class: Environmental Information Processing > Membrane transport

The ATP-binding cassette (ABC) transporters form one of the largest known protein families, and are widespread in bacteria, archaea, and eukaryotes. They couple ATP hydrolysis to active transport of a wide variety of substrates such as ions, sugars, lipids, sterols, peptides, proteins, and drugs. The structure of a prokaryotic ABC transporter usually consists of three components; typically two integral membrane proteins each having six transmembrane segments, two peripheral proteins that bind and hydrolyze ATP, and a periplasmic (or lipoprotein) substrate-binding protein. Many of the genes for the three components form operons as in fact observed in many bacterial and archaeal genomes. On the other hand, in a typical eukaryotic ABC transporter, the membrane spanning protein and the ATP-binding protein are fused, forming a multi-domain protein with the membrane-spanning domain (MSD) and the nucleotide-binding domain (NBD).
